Sulfur metabolism - Borrelia duttonii
KEGG pathway bdu00920
Organism: Borrelia duttonii (Prokaryotes > Bacteria > Spirochaetota > Borrelia)
Genes are placed on KEGG's reference pathway by orthology. The organism may not use every step.
Class: Metabolism > Energy metabolism

Sulfur is an essential element for life and the metabolism of organic sulfur compounds plays an important role in the global sulfur cycle. Sulfur occurs in various oxidation states ranging from +6 in sulfate to -2 in sulfide (H2S). Sulfate reduction can occur in both an energy consuming assimilatory pathway and an energy producing dissimilatory pathway. The assimilatory pathway, which is found in a wide range of organisms, produces reduced sulfur compounds for the biosynthesis of S-containing amino acids and does not lead to direct excretion of sulfide. In the dissimilatory pathway, which is restricted to obligatory anaerobic bacterial and archaeal lineages, sulfate (or sulfur) is the terminal electron acceptor of the respiratory chain producing large quantities of inorganic sulfide. Both pathways start from the activation of sulfate by reaction with ATP to form adenylyl sulfate (APS). In the assimilatory pathway APS is converted to 3'-phosphoadenylyl sulfate (PAPS) and then reduced to sulfite, and sulfite is further reduced to sulfide by the assimilatory sulfite reductase. In the dissimilatory pathway APS is directly reduced to sulfite, and sulfite is further reduced to sulfide by the dissimilatory sulfite reductase. The capacity for oxidation of sulfur is quite widespread among bacteria and archaea, comprising phototrophs and chemolithoautotrophs. The SOX (sulfur-oxidation) system is a well-known sulfur oxidation pathway and is found in both photosynthetic and non-photosynthetic sulfur-oxidizing bacteria. Green sulfur bacteria and purple sulfur bacteria carry out anoxygenic photosynthesis with reduced sulfur compounds such as sulfide and elemental sulfur, as well as thiosulfate (in some species with the SOX system), as the electron donor for photoautotrophic growth. In some chemolithoautotrophic sulfur oxidizers (such as Thiobacillus denitrificans), it has been suggested that dissimilatory sulfur reduction enzymes operate in the reverse direction, forming a sulfur oxidation pathway from sulfite to APS and then to sulfate.

Reactions
  3'-Phosphoadenylyl sulfate => Adenylyl sulfate. 3'-Phosphoadenylyl sulfate + H2O <=> Adenylyl sulfate + Orthophosphate (R00508, EC 3.1.3.7). Catalysed by bifunctional oligoribonuclease and PAP phosphatase NrnA: BDU_622.
  Thiosulfate => Sulfite. Thiosulfate + Cyanide ion <=> Sulfite + Thiocyanate (R01931, EC 2.8.1.1). Catalysed by thiosulfate sulfurtransferase: glpE (BDU_22).
  Sulfur => Hydrogen sulfide. Hydrogen sulfide + NAD+ <=> Sulfur + NADH + H+ (R10419, EC 1.8.1.18). Catalysed by CoA-dependent NAD(P)H sulfur oxidoreductase: nox (BDU_731).
  Sulfur => Hydrogen sulfide. Hydrogen sulfide + NADP+ <=> Sulfur + NADPH + H+ (R10438, EC 1.8.1.18). Catalysed by CoA-dependent NAD(P)H sulfur oxidoreductase: nox.

Modules complete in this genome
  Sulfur reduction, sulfur => sulfide (M00986)
